Organism: Oropetium thomaeum
Source: MapMan bin assignment (PLAZA 5.0)

Genes assigned to this bin (1):
- Ot_Chr4_g07492

MapMan bin: Protein translocation > nucleus > nucleocytoplasmic transport > nuclear pore complex (NPC) > outer ring > scaffold nucleoporin (ELYS)
Identifier: 23.5.1.1.1.10
Parent bin: Protein translocation > nucleus > nucleocytoplasmic transport > nuclear pore complex (NPC) > outer ring
